CTP biosynthesis via salvage pathway in Caviibacterium pharyngocola

Class: Pyrimidine metabolism. Proteins placed by automatic annotation (unreviewed entries).

Sub-pathway: CTP from cytidine
Step 1 of 3: uridine/cytidine kinase (EC 2.7.1.48). Genes: udk (CVP04_00175, A0A2M8RZ52)
  uridine + ATP = UMP + ADP + H(+) [RHEA:16825]
  cytidine + ATP = CMP + ADP + H(+) [RHEA:24674]
